Organism: Chlamydomonas reinhardtii
Source: MapMan bin assignment (MapMan 3, JGI v5.5)

Degradation (1):
- CHLRE_11g474800v5 (uncharacterized protein)

MapMan bin: tetrapyrrole synthesis > GSA;amino acid metabolism
Parent bin: tetrapyrrole synthesis
Child terms with annotated genes: tetrapyrrole synthesis > GSA;amino acid metabolism > degradation (1)
